Endocytosis - Xiphias gladius (swordfish)
KEGG pathway xgl04144
Organism: Xiphias gladius (swordfish) (Eukaryotes > Animals > Fishes > other Teleostei)
Projected from a reference pathway through KEGG orthologs, so not all of it need apply to this organism.
Class: Cellular Processes > Transport and catabolism

Endocytosis is a mechanism for cells to remove ligands, nutrients, and plasma membrane (PM) proteins, and lipids from the cell surface, bringing them into the cell interior. Transmembrane proteins entering through clathrin-dependent endocytosis (CDE) have sequences in their cytoplasmic domains that bind to the APs (adaptor-related protein complexes) and enable their rapid removal from the PM. In addition to APs and clathrin, there are numerous accessory proteins including dynamin. Depending on the various proteins that enter the endosome membrane, these cargoes are sorted to distinct destinations. Some cargoes, such as nutrient receptors, are recycled back to the PM. Ubiquitylated membrane proteins, such as activated growth-factor receptors, are sorted into intraluminal vesicles and eventually end up in the lysosome lumen via multivesicular endosomes (MVEs). There are distinct mechanisms of clathrin-independent endocytosis (CIE) depending upon the cargo and the cell type.

Interactions and regulation (reference wiring, genes placed by orthology):
- Key: -> activation, -| inhibition, => induced expression, =| repressed expression, --- binding, -+- dissociation, ..> indirect effect, -/- lost interaction, ... state change.
- tgfbr1b group (tgfbr1b, 120784290 [TGFBR2], 120786336 [TGFBR2], 120802043 [TGFBR2]) phosphorylates smad2 group (smad2, smad3b, 120804852 [SMAD2], 120789455 [SMAD3])
- the complex of sh3kbp1 + sh3gl1b group (sh3gl1b, sh3gl3b, sh3gl3a, sh3gl2a, sh3glb1a, 120797281 [SH3GL], 120798631 [SH3GL]) + cbl group (cbl, cblb, cblc, 120802301 [CBL]) --- egfra group (egfra, pdgfra, fgfr2, fgfr3, fgfr4, igf1ra, 120789875 [EGFR], 120790593 [IGF1R])
- epn1a group (epn1a, epn3a, epn3b, epn2) --- egfra group
- the complex of clta group (clta, cltb, cltca, cltcl1, 120791825 [CLTC]) + ap2a1 group (ap2a1, ap2b1, ap2m1b, ap2s1, 120795182 [AP2A], 120799121 [AP2M1]) --- ehd2b/120792043 [EHD2]
- cblb group (cbl, cblb, cblc, nedd4a, nedd4l, mdm2, traf6, rnf41, itcha, itchb, smurf2, smurf1, 120802301 [CBL], 120800152 [SMURF], 120789816 [WWP1]) ubiquitinates egfra group
- the complex of ldlrap1a group (ldlrap1a, ldlrap1b, si:dkey-71h2.2, si:dkey-19b23.8) + dab2 --- ldlra/ldlrb
- The complex of grk7b group (grk7b, grk1a, grk7a, grk1b, grk3, grk4, grk6, grk5l, grk5, 120801529 [GRK1_7]) + arrb1/arrb2a phosphorylates cxcr2 group (cxcr2, 120798150 [CXCR2], 120801322 [CXCR2], 120799117 [CXCR4], 120801102 [CXCR4])
- rhoab group (rhoab, rhoaa, rhoca, 120803515 [RHOA], 120803517 [RHOA], 120807293 [RHOA]) --- il2rb/120800036 [IL2RB]/120802360 [IL2RG]
- src/120807328 [SRC] phosphorylates cav1 group (cav1, cav4a, cav2, cav4b, cav3, 120783430 [CAV3])
- vps45 --- 120803726 [RBSN]
- 120803726 [RBSN] --- rab4a; ehd1a
- rab4a --- rufy1/rufy2
- ehd1a --- rab11fip5b group (rab11fip5b, rab11fip5a, rab11fip1a, rab11fip1b, 120796788 [RAB11FIP1_2_5])
- rab11fip5b group --- rab11al group (rab11al, rab11a, 120790620 [RAB11B], 120790991 [RAB11B], 120798774 [RAB11B])
- chmp5b/chmp5a --- vps4a/vps4b/120790493 [VPS4]
- vps4a/vps4b/120790493 [VPS4] --- vta1
- chmp7 --- chmp4ba group (chmp4ba, chmp4c, 120793443 [CHMP4A_B], 120804433 [CHMP4A_B])
- chmp4ba group --- pdcd6ip
- chmp1a/120784912 [CHMP1]/120802833 [CHMP1] --- the complex of vps4a/vps4b/120790493 [VPS4] + vta1; chmp2a/chmp2ba
- hgs --- stam/stam2
- mvb12a/mvb12bb --- pdcd6ip

Genes:
- 120784452: 1-phosphatidylinositol-4-phosphate 5-kinase [K00889; EC 2.7.1.68]
- 120785928: 1-phosphatidylinositol-4-phosphate 5-kinase [K00889; EC 2.7.1.68]
- pip5k1ca (120790308): 1-phosphatidylinositol-4-phosphate 5-kinase [K00889; EC 2.7.1.68]
- 120798945: 1-phosphatidylinositol-4-phosphate 5-kinase [K00889; EC 2.7.1.68]
- pip5k1bb (120805627): 1-phosphatidylinositol-4-phosphate 5-kinase [K00889; EC 2.7.1.68]
- pip5k1ba (120806853): 1-phosphatidylinositol-4-phosphate 5-kinase [K00889; EC 2.7.1.68]
- grk7b (120791470): rhodopsin kinase grk7-b isoform X1 [K00909; EC 2.7.11.14]
- grk1a (120792094): rhodopsin kinase GRK1 [K00909; EC 2.7.11.14]
- grk7a (120798692): rhodopsin kinase grk7a [K00909; EC 2.7.11.14]
- 120801529: rhodopsin kinase GRK1-like [K00909; EC 2.7.11.14]
- grk1b (120802658): rhodopsin kinase GRK1b [K00909; EC 2.7.11.14]
- grk3 (120806051): beta-adrenergic receptor kinase 2 [K00910; EC 2.7.11.15]
- pld1b (120790215): phospholipase D1/2 [K01115; EC 3.1.4.4]
- pld1a (120795286): phospholipase D1/2 [K01115; EC 3.1.4.4]
- pld2 (120802433): phospholipase D1/2 [K01115; EC 3.1.4.4]
- 120787505: dynamin-1-like [K01528; EC 3.6.5.5]
- dnm3a (120790475): dynamin 3a isoform X1 [K01528; EC 3.6.5.5]
- dnm3b (120798760): dynamin-3 isoform X1 [K01528; EC 3.6.5.5]
- dnm1a (120806283): dynamin-1a isoform X1 [K01528; EC 3.6.5.5]
- 120792735: GTPase HRas [K02833]
- traf6 (120788717): TNF receptor-associated factor 6 [K03175; EC 2.3.2.27]
- hsc70 (120783772): heat shock cognate 71 kDa protein [K03283]
- 120788238: heat shock 70 kDa protein 1 [K03283]
- hspa8b (120791621): LOW QUALITY PROTEIN: heat shock protein family A (Hsp70) member 8b [K03283]
- 120802580: heat shock cognate 70 kDa protein [K03283]
- 120803143: heat shock cognate 71 kDa protein-like [K03283]
- hspa1b (120803687): heat shock 70 kDa protein 1B [K03283]
- 120806896: LOW QUALITY PROTEIN: heat shock 70 kDa protein 1-like [K03283]
- 120799117: C-X-C chemokine receptor type 4-like [K04189]
- 120801102: C-X-C chemokine receptor type 4-like [K04189]
- 120789875: melanoma receptor tyrosine-protein kinase-like [K04361; EC 2.7.10.1]
- egfra (120798813): epidermal growth factor receptor [K04361; EC 2.7.10.1]
- pdgfra (120790742): platelet-derived growth factor receptor alpha isoform X1 [K04363; EC 2.7.10.1]
- 120784290: TGF-beta receptor type-2-like [K04388; EC 2.7.11.30]
- 120786336: TGF-beta receptor type-2-like isoform X1 [K04388; EC 2.7.11.30]
- 120802043: TGF-beta receptor type-2-like [K04388; EC 2.7.11.30]
- cdc42l (120784131): cell division cycle 42, like [K04393]
- 120786424: cell division control protein 42 homolog [K04393]
- 120803711: cell division control protein 42 homolog isoform X1 [K04393]
- cdc42 (120807080): cell division control protein 42 homolog isoform X1 [K04393]
- arrb1 (120792466): beta-arrestin [K04439]
- arrb2a (120802498): beta-arrestin [K04439]
- 120804852: mothers against decapentaplegic homolog 2 [K04500]
- smad2 (120806316): mothers against decapentaplegic homolog 2 [K04500]
- 120803515: rho-related GTP-binding protein RhoA-D isoform X1 [K04513]
- 120803517: rho-related GTP-binding protein RhoA-C-like [K04513]
- rhoab (120803582): rho-related GTP-binding protein RhoA-B [K04513]
- rhoaa (120803897): rho-related GTP-binding protein RhoA-A [K04513]
- rhoca (120807153): ras homolog family member Ca [K04513]
- 120807293: rho-related GTP-binding protein RhoA-B [K04513]
- clta (120800204): clathrin light chain A isoform X1 [K04644]
- cltb (120785616): clathrin light chain B [K04645]
- 120791825: clathrin heavy chain 1-like isoform X1 [K04646]
- cltca (120802442): clathrin, heavy chain a (Hc) isoform X1 [K04646]
- cltcl1 (120804841): LOW QUALITY PROTEIN: clathrin heavy chain 1 [K04646]
- tgfbr1b (120789804): TGF-beta receptor type-1b [K04674; EC 2.7.11.30]
- smurf2 (120785264): E3 ubiquitin ligase SMURF1/2 [K04678; EC 2.3.2.26]
- smurf1 (120787809): E3 ubiquitin ligase SMURF1/2 [K04678; EC 2.3.2.26]
- 120800152: E3 ubiquitin ligase SMURF1/2 [K04678; EC 2.3.2.26]
- zfyve9b (120790753): MAD, mothers against decapentaplegic interacting protein [K04679]
- zfyve9a (120798837): MAD, mothers against decapentaplegic interacting protein [K04679]
- zfyve16 (120806079): MAD, mothers against decapentaplegic interacting protein [K04679]
- stam (120798721): signal transducing adaptor molecule [K04705]
- stam2 (120801519): signal transducing adaptor molecule [K04705]
- cbl (120791753): E3 ubiquitin-protein ligase CBL [K04707; EC 2.3.2.27]
- 120802301: E3 ubiquitin-protein ligase CBL [K04707; EC 2.3.2.27]
- 120798150: C-X-C chemokine receptor type 2-like isoform X1 [K05050]
- cxcr2 (120801163): C-X-C chemokine receptor type 1 [K05050]
- 120801322: C-X-C chemokine receptor type 1-like [K05050]
- il2rb (120785060): interleukin-2 receptor subunit beta [K05069]
- 120800036: uncharacterized protein LOC120800036 isoform X1 [K05069]
- 120802360: cytokine receptor common subunit gamma-like [K05070]
- 120790593: insulin-like growth factor 1 receptor [K05087; EC 2.7.10.1]
- igf1ra (120793054): insulin-like growth factor 1a receptor isoform X1 [K05087; EC 2.7.10.1]
- fgfr2 (120796261): fibroblast growth factor receptor 2 isoform X1 [K05093; EC 2.7.10.1]
- fgfr3 (120795599): fibroblast growth factor receptor 3 isoform X1 [K05094; EC 2.7.10.1]
- fgfr4 (120802475): fibroblast growth factor receptor 4 [K05095; EC 2.7.10.1]
- itcha (120783007): itchy E3 ubiquitin protein ligase a [K05632; EC 2.3.2.26]
- itchb (120804468): itchy E3 ubiquitin protein ligase b [K05632; EC 2.3.2.26]
- 120789816: NEDD4-like E3 ubiquitin-protein ligase WWP1 [K05633; EC 2.3.2.26]
- src (120803678): proto-oncogene tyrosine-protein kinase Src isoform X1 [K05704; EC 2.7.10.2]
- 120807328: proto-oncogene tyrosine-protein kinase Src-like isoform X1 [K05704; EC 2.7.10.2]
- git1 (120792033): G protein-coupled receptor kinase interactor 1 [K05737]
- arpc5b (120790967): actin-related protein 2/3 complex subunit 5b [K05754]
- 120798705: actin related protein 2/3 complex, subunit 5 [K05754]
- 120783110: actin related protein 2/3 complex, subunit 4 [K05755]
- arpc4 (120807086): actin-related protein 2/3 complex subunit 4 [K05755]
- arpc3 (120806087): actin-related protein 2/3 complex subunit 3 [K05756]
- zgc:86896 (120784547): actin-related protein 2/3 complex subunit 1A-A [K05757]
- arpc1b (120799883): actin-related protein 2/3 complex subunit 1B [K05757]
- arpc1a (120799885): actin-related protein 2/3 complex subunit 1A [K05757]
- arpc2 (120798151): actin-related protein 2/3 complex subunit 2 [K05758]
- prkci (120799119): protein kinase C iota type [K06069; EC 2.7.11.13]
- pard6gb (120786817): partitioning defective protein 6 [K06093]
- pard6a (120793268): partitioning defective protein 6 [K06093]
- pard6b (120804009): partitioning defective protein 6 [K06093]
- cav1 (120793373): caveolin 1 [K06278]
- tfr1b (120789577): transferrin receptor 1b [K06503]
- tfr1a (120798582): transferrin receptor 1a [K06503]
- igf2r (120788843): cation-independent mannose-6-phosphate receptor isoform X1 [K06564]
- mdm2 (120801175): E3 ubiquitin-protein ligase Mdm2 [K06643; EC 2.3.2.27]
- 120785903: major histocompatibility complex class I-related gene protein-like [K06751]
- 120786125: major histocompatibility complex class I-related gene protein-like [K06751]
- 120786279: major histocompatibility complex class I-related gene protein isoform X1 [K06751]
- si:dkey-16l2.16 (120785471): ras-related protein Rab-35 isoform X1 [K07876]
- rab35b (120805532): ras-related protein Rab-35b isoform X1 [K07876]
- rab4a (120783369): Ras-related protein Rab-4A [K07879]
- rab5ab (120784336): RAB5A, member RAS oncogene family, b [K07887]
- 120786746: ras-related protein Rab-5A-like [K07887]
- rab5b (120801909): ras-related protein Rab-5B [K07888]
- rab5c (120785250): ras-related protein Rab-5C [K07889]
- 120794782: ras-related protein Rab-5C-like isoform X1 [K07889]
- rab22a (120783268): Ras-related protein Rab-22 [K07891]
- rab31 (120799367): Ras-related protein Rab-22 [K07891]
- 120782914: ras-related protein rab7 [K07897; EC 3.6.5.2]
- si:dkey-13a21.4 (120783329): ras-related protein rab7 [K07897; EC 3.6.5.2]
- 120807567: ras-related protein rab7-like [K07897; EC 3.6.5.2]
- 120790835: ras-related protein Rab-8A [K07901]
- 120798865: ras-related protein Rab-8A [K07901]
- rab10 (120788858): ras-related protein Rab-10 [K07903]
- rab11al (120783811): RAB11a, member RAS oncogene family, like [K07904]
- rab11a (120794868): ras-related protein Rab-11A [K07904]
- 120790620: ras-related protein Rab-11B isoform X1 [K07905]
- 120790991: ras-related protein Rab-11B-like [K07905]
- 120798774: ras-related protein Rab-11B-like [K07905]
- arf2a (120784597): ADP-ribosylation factor 2a [K07937]
- arf2b (120794226): ADP-ribosylation factor 2b [K07937]
- arf1 (120798519): ADP-ribosylation factor 1 [K07937]
- 120783343: ADP-ribosylation factor 3 [K07938]
- arf3a (120804296): ADP-ribosylation factor 3a [K07938]
- 120793164: ADP-ribosylation factor 4-like [K07939]
- 120798626: ADP-ribosylation factor 4 [K07939]
- arf6a (120788764): ADP-ribosylation factor 6a [K07941]
- arf6b (120795680): ADP-ribosylation factor 6b [K07941]
- grk4 (120800678): G protein-coupled receptor kinase 4 isoform X1 [K08291; EC 2.7.11.16]
- grk6 (120802985): G protein-coupled receptor kinase 6 isoform X1 [K08291; EC 2.7.11.16]
- grk5l (120805646): G protein-coupled receptor kinase 5 [K08291; EC 2.7.11.16]
- grk5 (120806423): G protein-coupled receptor kinase 5 [K08291; EC 2.7.11.16]
- dnajc6 (120791339): putative tyrosine-protein phosphatase auxilin [K09526]
- capza1a (120783304): F-actin-capping protein subunit alpha-1a [K10364]
- 120793437: F-actin-capping protein subunit alpha-2 [K10364]
- capza1b (120803767): F-actin-capping protein subunit alpha-1b [K10364]
- capzb (120783062): F-actin-capping protein subunit beta isoform X1 [K10365]
- kif5ab (120783311): kinesin heavy chain [K10396; EC 5.6.1.3]
- 120789847: kinesin-1 heavy chain-like [K10396; EC 5.6.1.3]
- 120798107: kinesin heavy chain-like [K10396; EC 5.6.1.3]
- 120798723: kinesin-1 heavy chain [K10396; EC 5.6.1.3]
- 120801450: kinesin heavy chain-like [K10396; EC 5.6.1.3]
- kif5aa (120804258): kinesin family member 5Aa isoform X1 [K10396; EC 5.6.1.3]
- nedd4a (120788922): E3 ubiquitin-protein ligase NEDD4 [K10591; EC 2.3.2.26]
- sh3gl1b (120790771): endophilin-A [K11247]
- sh3gl3b (120793110): endophilin-A [K11247]
- sh3gl3a (120794926): endophilin-A [K11247]
- 120797281: endophilin-A [K11247]
- 120798631: endophilin-A [K11247]
- sh3gl2a (120800337): endophilin-A [K11247]
- sh3glb1a (120790002): endophilin-B1a [K11248]
- ap2a1 (120783696): AP-2 complex subunit alpha-2 [K11824]
- 120795182: AP-2 complex subunit alpha-2 isoform X1 [K11824]
- ap2b1 (120802563): AP-2 complex subunit beta-1 [K11825]
- ap2m1b (120791934): AP-2 complex subunit mu-1 [K11826]
- 120799121: AP-2 complex subunit mu-1 [K11826]
- ap2s1 (120791787): AP-2 complex subunit sigma-1 [K11827]
- usp8 (120791143): ubiquitin carboxyl-terminal hydrolase 8 [K11839; EC 3.4.19.12]
- 120804650: STAM-binding protein [K11866; EC 3.4.19.12]
- rnf41 (120803293): E3 ubiquitin-protein ligase NRDP1 [K11981; EC 2.3.2.27]
- hgs (120788033): hepatocyte growth factor-regulated tyrosine kinase substrate [K12182]
- tsg101a (120792733): tumor susceptibility 101a [K12183]
- vps28 (120786252): vacuolar protein sorting-associated protein 28 homolog [K12184]
- 120792210: vacuolar protein sorting-associated protein 37D-like [K12185]
- vps37a (120800689): vacuolar protein sorting-associated protein 37A isoform X1 [K12185]
- vps37c (120800861): vacuolar protein sorting-associated protein 37C isoform X1 [K12185]
- vps37d (120802974): vacuolar protein sorting-associated protein 37D [K12185]
- vps37ba (120805071): VPS37B subunit of ESCRT-I a [K12185]
- mvb12a (120800295): ESCRT-I complex subunit MVB12 [K12186]
- mvb12bb (120804672): ESCRT-I complex subunit MVB12 [K12186]
- snf8 (120794040): vacuolar-sorting protein SNF8 [K12188]
- vps25 (120794170): vacuolar protein-sorting-associated protein 25 isoform X1 [K12189]
- vps36 (120802665): vacuolar protein-sorting-associated protein 36 [K12190]
- chmp2a (120793934): charged multivesicular body protein 2a [K12191]
- chmp2ba (120802030): charged multivesicular body protein 2Ba [K12192]
- chmp3 (120795009): charged multivesicular body protein 3 [K12193]
- chmp4ba (120783250): charged multivesicular body protein 4b [K12194]
- 120793443: charged multivesicular body protein 4b-like isoform X1 [K12194]
- 120804433: charged multivesicular body protein 4b [K12194]
- 120788147: charged multivesicular body protein 6-like [K12195]
- chmp6b (120794736): charged multivesicular body protein 6 [K12195]
- 120790493: vacuolar protein sorting-associated protein 4B-like [K12196]
- vps4a (120793656): vacuolar protein sorting-associated protein 4A [K12196]
- vps4b (120799358): vacuolar protein sorting-associated protein 4B isoform X1 [K12196]
- 120784912: charged multivesicular body protein 1b-2-like [K12197]
- chmp1a (120793496): charged multivesicular body protein 1a [K12197]
- 120802833: charged multivesicular body protein 1b [K12197]
- chmp5b (120789625): charged multivesicular body protein 5 [K12198]
- chmp5a (120799033): charged multivesicular body protein 5 [K12198]
- vta1 (120788881): vacuolar protein sorting-associated protein VTA1 [K12199]
- pdcd6ip (120786762): programmed cell death 6-interacting protein isoform X1 [K12200]
- 120792043: EH domain-containing protein 2 [K12469]
- ehd2b (120792574): EH domain-containing protein 2 [K12469]
- sh3kbp1 (120789579): SH3 domain-containing kinase-binding protein 1 [K12470]
- epn1a (120784023): epsin [K12471]
- epn3a (120785773): epsin [K12471]
- epn3b (120800438): epsin [K12471]
- epn2 (120807361): epsin [K12471]
- ldlra (120786685): low-density lipoprotein receptor [K12473]
- ldlrb (120800441): low-density lipoprotein receptor [K12473]
- ldlrap1a (120786312): low density lipoprotein receptor adapter protein 1 [K12474]
- si:dkey-71h2.2 (120788798): low density lipoprotein receptor adapter protein 1 [K12474]
- ldlrap1b (120795378): low density lipoprotein receptor adapter protein 1 [K12474]
- si:dkey-19b23.8 (120797630): low density lipoprotein receptor adapter protein 1 [K12474]
- dab2 (120806595): disabled homolog 2 [K12475]
- ehd4 (120795272): EH domain-containing protein 4 [K12477]
- eea1 (120792950): early endosome antigen 1 [K12478]
- vps45 (120786615): vacuolar protein sorting-associated protein 45 [K12479]
- rabep1 (120802343): Rab GTPase-binding effector protein 1 [K12480]
- 120803726: rabenosyn-5 [K12481]
- rufy1 (120784905): RUN and FYVE domain-containing protein 1/2 [K12482]
- rufy2 (120790440): RUN and FYVE domain-containing protein 1/2 [K12482]
- ehd1a (120785236): EH domain-containing protein 1a [K12483]
- rab11fip5b (120784974): Rab11 family-interacting protein 1/2/5 [K12484]
- rab11fip5a (120795276): Rab11 family-interacting protein 1/2/5 [K12484]
- 120796788: Rab11 family-interacting protein 1/2/5 [K12484]
- rab11fip1a (120805213): Rab11 family-interacting protein 1/2/5 [K12484]
- rab11fip1b (120806211): Rab11 family-interacting protein 1/2/5 [K12484]
- rab11fip4a (120788301): Rab11 family-interacting protein 3/4 [K12485]
- rab11fip3 (120794180): Rab11 family-interacting protein 3/4 [K12485]
- rab11fip4b (120800917): Rab11 family-interacting protein 3/4 [K12485]
- smap2 (120786829): stromal membrane-associated protein [K12486]
- smap1 (120796628): stromal membrane-associated protein [K12486]
- 120799871: stromal membrane-associated protein [K12486]
- git2a (120805206): G protein-coupled receptor kinase interactor 2 [K12487]
- 120806224: G protein-coupled receptor kinase interactor 2 [K12487]
- asap2b (120788619): Arf-GAP with SH3 domain, ANK repeat and PH domain-containing protein [K12488]
- asap1b (120789776): Arf-GAP with SH3 domain, ANK repeat and PH domain-containing protein [K12488]
- asap3 (120795091): Arf-GAP with SH3 domain, ANK repeat and PH domain-containing protein [K12488]
- asap2a (120795265): Arf-GAP with SH3 domain, ANK repeat and PH domain-containing protein [K12488]
- asap1a (120799919): Arf-GAP with SH3 domain, ANK repeat and PH domain-containing protein [K12488]
- unm_sa1614 (120807578): Arf-GAP with SH3 domain, ANK repeat and PH domain-containing protein [K12488]
- 120790560: arf-GAP with coiled-coil, ANK repeat and PH domain-containing protein 2-like isoform X1 [K12489]
- zgc:162872 (120791950): BAR_ACAPs and ArfGap_ACAP domain-containing protein isoform X1 [K12489]
- acap1 (120797060): arf-GAP with coiled-coil, ANK repeat and PH domain-containing protein 1 isoform X1 [K12489]
- acap3a (120803840): arf-GAP with coiled-coil, ANK repeat and PH domain-containing protein 3 isoform X1 [K12489]
- 120807338: arf-GAP with coiled-coil, ANK repeat and PH domain-containing protein 3-like isoform X1 [K12489]
- arap3 (120785040): Arf-GAP with Rho-GAP domain, ANK repeat and PH domain-containing protein 3 [K12490]
- agap1 (120798019): Arf-GAP with GTPase, ANK repeat and PH domain-containing protein 1/3/4/5/6/9/11 [K12491]
- agap3 (120798688): Arf-GAP with GTPase, ANK repeat and PH domain-containing protein 1/3/4/5/6/9/11 [K12491]
- arfgap1 (120807197): ADP-ribosylation factor GTPase-activating protein 1 [K12492]
- arfgap2 (120794949): ADP-ribosylation factor GTPase-activating protein 2/3 [K12493]
- arfgap3 (120802152): ADP-ribosylation factor GTPase-activating protein 2/3 [K12493]
- 120796654: PH and SEC7 domain-containing protein 1-like [K12494]
- iqsec3b (120792925): IQ motif and SEC7 domain-containing protein [K12495]
- iqsec3a (120800693): IQ motif and SEC7 domain-containing protein [K12495]
- 120803431: IQ motif and SEC7 domain-containing protein [K12495]
- 120803864: IQ motif and SEC7 domain-containing protein [K12495]
- iqsec2b (120804165): IQ motif and SEC7 domain-containing protein [K12495]
- iqsec1b (120807424): IQ motif and SEC7 domain-containing protein [K12495]
- bin1b (120797911): amphiphysin [K12562]
- amph (120800382): amphiphysin [K12562]
- bin1a (120801634): amphiphysin [K12562]
- cav4a (120783152): caveolin 2 [K12958]
- cav2 (120793752): caveolin 2 [K12958]
- cav4b (120804429): caveolin 2 [K12958]
- cav3 (120783006): caveolin 3 [K12959]
- 120783430: caveolin 3 [K12959]
- nedd4l (120806132): E3 ubiquitin-protein ligase NEDD4-like [K13305; EC 2.3.2.26]
- rtbdn (120787580): retbindin [K13649]
- folr (120791766): folate receptor isoform X1 [K13649]
- pip5kl1 (120806667): phosphatidylinositol-4-phosphate 5-kinase-like protein 1 [K13712; EC 2.7.1.68]
- chmp7 (120804653): charged multivesicular body protein 7 isoform X1 [K15053]
- 120796664: actin-related protein 2-A-like [K17260]
- zgc:101810 (120797169): actin-related protein 2 isoform X1 [K17260]
- actr2a (120800830): actin-related protein 2-A isoform X1 [K17260]
- agap2 (120804430): Arf-GAP with GTPase, ANK repeat and PH domain-containing protein 2 [K17848]
- 120807596: Arf-GAP with GTPase, ANK repeat and PH domain-containing protein 2 [K17848]
- snx1a (120793188): sorting nexin-1a isoform X1 [K17917]
- 120795540: sorting nexin-1-like [K17917]
- snx2 (120805711): sorting nexin-2 [K17917]
- snx3 (120788595): sorting nexin-3 [K17918]
- snx12 (120802361): sorting nexin-12 isoform X1 [K17918]
- 120796880: sorting nexin-4-like isoform X1 [K17919]
- snx4 (120801889): sorting nexin-4 [K17919]
- snx6 (120795248): sorting nexin-6 isoform X1 [K17920]
- snx5 (120796289): sorting nexin-5 isoform X1 [K17920]
- si:dkey-28n18.9 (120807429): sorting nexin-6 [K17920]
- 120791582: arf-GAP with Rho-GAP domain, ANK repeat and PH domain-containing protein 1-like isoform X1 [K18439]
- zmp:0000000660 (120797642): Arf-GAP with Rho-GAP domain, ANK repeat and PH domain-containing protein 2 [K18440]
- cyth2 (120783613): cytohesin-2 [K18441]
- cyth4a (120788228): cytohesin-2 isoform X1 [K18441]
- cyth3b (120788265): cytohesin-3 isoform X1 [K18441]
- 120794157: cytohesin [K18441]
- 120794275: cytohesin [K18441]
- cyth4b (120799601): cytohesin 4b isoform X1 [K18441]
- cyth1a (120806707): cytohesin-1a isoform X1 [K18441]
- arfgef1 (120789717): brefeldin A-inhibited guanine nucleotide-exchange protein [K18442]
- arfgef2 (120803798): brefeldin A-inhibited guanine nucleotide-exchange protein [K18442]
- gbf1 (120796125): Golgi-specific brefeldin A-resistance guanine nucleotide exchange factor 1 [K18443]
- wash1 (120792927): WASH complex subunit 1 [K18461]
- washc2c (120796463): WASH complex subunit 2 [K18462]
- washc3 (120798268): WASH complex subunit 3 [K18463]
- washc5 (120784738): WASH complex subunit 5 [K18464]
- washc4 (120792996): WASH complex subunit 4 [K18465]
- vps26b (120791630): vacuolar protein sorting-associated protein 26A/B [K18466]
- vps26a (120794663): vacuolar protein sorting-associated protein 26A/B [K18466]
- vps26bl (120802519): vacuolar protein sorting-associated protein 26A/B [K18466]
- vps29 (120795075): vacuolar protein sorting-associated protein 29 [K18467]
- vps35 (120800864): vacuolar protein sorting-associated protein 35 [K18468]
- actr3b (120789897): actin-related protein 3B isoform X1 [K18584]
- 120798336: actin-related protein 3 [K18584]
- 120801582: actin-related protein 3-like [K18584]
- prkcz (120803702): protein kinase C zeta type isoform X1 [K18952; EC 2.7.11.13]
- spartb (120792080): spartin [K19366]
- sparta (120802670): spartin [K19366]
- spg21 (120790631): maspardin [K19367]
- zfyve27 (120800710): protrudin [K19368]
- wipf3 (120786407): WAS/WASL-interacting protein [K19475]
- wipf2b (120788327): WAS/WASL-interacting protein [K19475]
- wipf1b (120796215): WAS/WASL-interacting protein [K19475]
- wipf2a (120800771): WAS/WASL-interacting protein [K19475]
- ist1 (120795591): vacuolar protein sorting-associated protein IST1 [K19476]
- cblb (120802074): E3 ubiquitin-protein ligase CBL-B-B isoform X1 [K22517; EC 2.3.2.27]
- cblc (120784582): E3 ubiquitin-protein ligase CBL-C [K22518; EC 2.3.2.27]
- dnm2a (120784688): dynamin-3 isoform X1 [K23484; EC 3.6.5.5]
- 120800521: dynamin 2 [K23484; EC 3.6.5.5]
- 120789455: mothers against decapentaplegic homolog 3 [K23605]
- smad3b (120793560): mothers against decapentaplegic homolog 3 [K23605]
- wasla (120793771): WASP like actin nucleation promoting factor a [K23612]
- waslb (120800722): WASP like actin nucleation promoting factor b isoform X1 [K23612]
- chmp4c (120789937): charged multivesicular body protein 4c [K24782]
